# Chromatin organisation > post-translational histone modification > histone arginine methylation

Organism: Amborella trichopoda
Source: MapMan bin assignment (PLAZA 5.0)

Chromatin organisation > post-translational histone modification > histone arginine methylation > histone methylase (PRMT1) (1):
- ATR0789G143

Chromatin organisation > post-translational histone modification > histone arginine methylation > histone methylase (PRMT4) (1):
- ATR0796G199

Chromatin organisation > post-translational histone modification > histone arginine methylation > TDRD3-TOP3B methyl-arginine reader complex (2):
ATR0686G038 ATR0815G047

Identifier: 12.3.4
Parent bin: Chromatin organisation > post-translational histone modification
Child terms with annotated genes: Chromatin organisation > post-translational histone modification > histone arginine methylation > histone methylase (PRMT1) (1); Chromatin organisation > post-translational histone modification > histone arginine methylation > histone methylase (PRMT4) (1); Chromatin organisation > post-translational histone modification > histone arginine methylation > TDRD3-TOP3B methyl-arginine reader complex (2)
